Root gravitropism

Organism: Lactuca sativa
Source: Plant Reactome R-LSA-9928372; GO: gravitropism (GO:0009630)

Inferred computationally, by protein orthology, from the curated rice pathway; names of forms and residue numbers follow that pathway's proteins.

Parent pathway: Gravitropism under normal or artificial gravity environments
Child pathways:
- Starch biosynthesis
- Gravity sensing and statolith sedimentation
- Polar auxin transport
- Root angle formation: elongation and curvature response

Participating genes (sub-pathways included) (68): gene-LSAT_1X121741, gene-LSAT_1X121761, gene-LSAT_1X121821, gene-LSAT_1X126621, gene-LSAT_1X126661, gene-LSAT_1X128760, gene-LSAT_1X25320, gene-LSAT_1X65520, gene-LSAT_1X73681, gene-LSAT_1X85381, gene-LSAT_1X9140, gene-LSAT_2X103740, gene-LSAT_2X112341, gene-LSAT_2X119821, gene-LSAT_2X125000, gene-LSAT_2X24180, gene-LSAT_2X54280, gene-LSAT_2X73301, gene-LSAT_2X88360, gene-LSAT_3X110340, gene-LSAT_3X11620, gene-LSAT_3X120840, gene-LSAT_3X14120, gene-LSAT_3X34561, gene-LSAT_3X39001, gene-LSAT_3X46681, gene-LSAT_3X55461, gene-LSAT_3X61900, gene-LSAT_3X76640, gene-LSAT_4X13360, gene-LSAT_4X14961, gene-LSAT_4X29881, gene-LSAT_4X65361, gene-LSAT_5X149341, gene-LSAT_5X155800, gene-LSAT_5X161381, gene-LSAT_5X27340, gene-LSAT_5X27960, gene-LSAT_5X5301, gene-LSAT_6X16060, gene-LSAT_6X43340, gene-LSAT_6X9180, gene-LSAT_7X34440, gene-LSAT_7X65521, gene-LSAT_7X98980, gene-LSAT_8X101300, gene-LSAT_8X115781, gene-LSAT_8X115821, gene-LSAT_8X11600, gene-LSAT_8X13581, gene-LSAT_8X26220, gene-LSAT_8X43280, gene-LSAT_8X5661, gene-LSAT_8X68601, gene-LSAT_8X81241, gene-LSAT_8X85441, gene-LSAT_9X104560, gene-LSAT_9X108380, gene-LSAT_9X119580, gene-LSAT_9X29140, gene-LSAT_9X34801, gene-LSAT_9X4440, gene-LSAT_9X49580, gene-LSAT_9X50361, gene-LSAT_9X52960, gene-LSAT_9X73901, gene-LSAT_9X92360, gene-LSAT_9X94100
Oryza sativa Japonica Group genes: RBOHE, RBOHF